ROS detoxification in Dermacoccus sp Ellin185
Subsystem of AGORA2 Dermacoccus sp Ellin185, a genome-scale metabolic model of Dermacoccus sp Ellin185, version 2.01. It holds 3 reactions and 4 genes.

- 2 H+ + 2 superoxide => Hydrogen peroxide + O2 in the cytosol. Superoxide Dismutase (EC 1.15.1.1), encoded by HMPREF0321_RS01670.
- Hydrogen peroxide + Reduced thioredoxin => 2 H2O + Oxidized thioredoxin in the cytosol. hydrogen peroxide reductase (thioredoxin) (EC 1.11.1.7), encoded by HMPREF0321_RS05140 or HMPREF0321_RS10780.
- 2 Hydrogen peroxide => 2 H2O + O2 in the cytosol. Hydrogen-Peroxide:Hydrogen-Peroxide Oxidoreductase Ec:1.11.1.6, encoded by HMPREF0321_RS11690.